Pathway: Mismatch repair - Legionella sainthelensi
KEGG pathway lsh03430
Organism: Legionella sainthelensi (Prokaryotes > Bacteria > other Gammaproteobacteria > Legionella)
Derived from the reference map by orthology, which does not show that the pathway is active here.
Class: Genetic Information Processing > Replication and repair

Genes:
* mutS (CAB17_09740): DNA mismatch repair protein MutS [K03555]
* mutL (CAB17_05865): DNA mismatch repair endonuclease MutL [K03572]
* mutH (CAB17_13705): DNA mismatch repair endonuclease MutH [K03573]
* CAB17_09520: DNA helicase II [K03657; EC 5.6.2.4]
* CAB17_15555: exodeoxyribonuclease VII large subunit [K03601; EC 3.1.11.6]
* CAB17_07045: exodeoxyribonuclease VII small subunit [K03602; EC 3.1.11.6]
* recJ (CAB17_13405): single-stranded-DNA-specific exonuclease RecJ [K07462; EC 3.1.-.-]
* ssb (CAB17_06755): single-stranded DNA-binding protein [K03111]
* ssb (CAB17_11665): single-stranded DNA-binding protein [K03111]
* CAB17_10980: DNA polymerase III subunit alpha [K02337; EC 2.7.7.7]
* CAB17_04330: DNA polymerase III subunit beta [K02338; EC 2.7.7.7]
* CAB17_05610: DNA polymerase III subunit gamma/tau [K02343; EC 2.7.7.7]
* holA (CAB17_16970): DNA polymerase III subunit delta [K02340; EC 2.7.7.7]
* CAB17_14745: DNA polymerase III subunit delta' [K02341; EC 2.7.7.7]
* CAB17_11960: excinuclease ABC subunit C [K02342; EC 2.7.7.7]
* CAB17_12605: excinuclease ABC subunit C [K02342; EC 2.7.7.7]
* CAB17_12630: DNA polymerase III subunit epsilon [K02342; EC 2.7.7.7]
* CAB17_12820: excinuclease ABC subunit C [K02342; EC 2.7.7.7]
* CAB17_14820: DNA polymerase III subunit epsilon [K02342; EC 2.7.7.7]
* CAB17_19905: excinuclease ABC subunit C [K02342; EC 2.7.7.7]
* CAB17_18730: DNA polymerase III subunit chi [K02339; EC 2.7.7.7]
* ligA (CAB17_12190): NAD-dependent DNA ligase LigA [K01972; EC 6.5.1.2]
* CAB17_18095: Dam family site-specific DNA-(adenine-N6)-methyltransferase [K06223; EC 2.1.1.72]
